Organism: Marchantia polymorpha
Source: MapMan bin assignment (PLAZA 5.0)

Genes assigned to this bin (1):
- Mapoly0012s0121

MapMan bin: Lipid metabolism > glycerolipid biosynthesis > triacylglycerol > acyl-CoA:diacylglycerol acyltransferase activities > acyl-CoA:diacylglycerol acyltransferase (DGAT1)
Identifier: 5.2.3.1.1
Parent bin: Lipid metabolism > glycerolipid biosynthesis > triacylglycerol > acyl-CoA:diacylglycerol acyltransferase activities
